4-hydroxybenzoate biosynthesis I (eukaryotes)

Organism: Zea mays Tzi8
Source: MaizeGDB_E2P2_Tzi8 E2P2 pathway table (computationally predicted pathway/genome database)

Reactions in order:
1. L-tyrosine + 2-oxoglutarate <=> 3-(4-hydroxyphenyl)pyruvate + L-glutamate (EC 2.6.1.1, 2.6.1.57, 2.6.1.5, 2.6.1.27; TYROSINE-AMINOTRANSFERASE-RXN)
   enzyme: aspartate transaminase, encoded by Zm00042ab125240, Zm00042ab125870, Zm00042ab141650, Zm00042ab294800, Zm00042ab296500, Zm00042ab351880, Zm00042ab352220
2. 3-(4-hydroxyphenyl)pyruvate + NADH + H+ => (R+)-3-(4-hydroxyphenyl)lactate + NAD+ (EC 1.1.1.110; HYDROXYPHENYLPYRUVATE-REDUCTASE-RXN)
   no enzyme is linked to this step in the database
3. (E)-4-coumaroyl-CoA + (R+)-3-(4-hydroxyphenyl)lactate <=> 4-coumarate + (R)-3-(4-hydroxyphenyl)lactoyl-CoA (EC 2.8.3.17; RXN-19897)
   no enzyme is linked to this step in the database
4. 4-coumarate + H2O => 4-hydroxybenzaldehyde + acetate (EC 3.7.1; RXN-8871)
   no enzyme is linked to this step in the database
5. 4-hydroxybenzaldehyde + NAD+ + H2O => 4-hydroxybenzoate + NADH + 2 H+ (EC 1.2.1.64; HYDROXYBENZALDEHYDE-OXIDATION-NAD-RXN)
   no enzyme is linked to this step in the database

Genes (7): Zm00042ab125240, Zm00042ab125870, Zm00042ab141650, Zm00042ab294800, Zm00042ab296500, Zm00042ab351880, Zm00042ab352220

Identifier: PWY-5754
Synonyms: p-hydroxybenzoate biosynthesis I (eukaryotes)
Pathway class: 4-Hydroxybenzoate Biosynthesis
Linked pathways: 4-hydroxybenzoate -> ubiquinol-6 biosynthesis from 4-hydroxybenzoate (eukaryotic); chorismate -> chorismate biosynthesis I
Evidence in the reference record: computational
